L-lysine biosynthesis via DAP pathway in Xanthomonas albilineans GPE PC73

Class: Amino-acid biosynthesis. Proteins placed by automatic annotation (unreviewed entries).

Sub-pathway: (S)-tetrahydrodipicolinate from L-aspartate
Step 1 of 4: aspartate kinase (EC 2.7.2.4); homoserine dehydrogenase (EC 1.1.1.3). Genes: thrA (XALc_1240, D2UA20)
  L-aspartate + ATP = 4-phospho-L-aspartate + ADP [RHEA:23776]
  L-homoserine + NAD(+) = L-aspartate 4-semialdehyde + NADH + H(+) [RHEA:15757]
  L-homoserine + NADP(+) = L-aspartate 4-semialdehyde + NADPH + H(+) [RHEA:15761]
Step 2 of 4: aspartate-semialdehyde dehydrogenase (EC 1.2.1.11). Genes: asd (XALc_0981, D2UCB4)
  L-aspartate 4-semialdehyde + phosphate + NADP(+) = 4-phospho-L-aspartate + NADPH + H(+) [RHEA:24284]
Step 3 of 4: 4-hydroxy-tetrahydrodipicolinate synthase (EC 4.3.3.7). Genes: dapA (XALc_1184, D2U8E6)
  L-aspartate 4-semialdehyde + pyruvate = (2S,4S)-4-hydroxy-2,3,4,5-tetrahydrodipicolinate + H2O + H(+) [RHEA:34171]
Step 4 of 4: 4-hydroxy-tetrahydrodipicolinate reductase (EC 1.17.1.8). Genes: dapB (XALc_1337, D2UAC7)
  (S)-2,3,4,5-tetrahydrodipicolinate + NAD(+) + H2O = (2S,4S)-4-hydroxy-2,3,4,5-tetrahydrodipicolinate + NADH + H(+) [RHEA:35323]
  (S)-2,3,4,5-tetrahydrodipicolinate + NADP(+) + H2O = (2S,4S)-4-hydroxy-2,3,4,5-tetrahydrodipicolinate + NADPH + H(+) [RHEA:35331]

Sub-pathway: LL-2,6-diaminopimelate from (S)-tetrahydrodipicolinate (succinylase route)
Step 1 of 3: 2,3,4,5-tetrahydropyridine-2,6-dicarboxylate N-succinyltransferase (EC 2.3.1.117). Genes: dapD (XALc_2018, D2UEF2)
  (S)-2,3,4,5-tetrahydrodipicolinate + succinyl-CoA + H2O = (S)-2-succinylamino-6-oxoheptanedioate + CoA [RHEA:17325]
Step 3 of 3: succinyl-diaminopimelate desuccinylase (EC 3.5.1.18). Genes: dapE (XALc_2016, D2UEF0)
  N-succinyl-(2S,6S)-2,6-diaminopimelate + H2O = (2S,6S)-2,6-diaminopimelate + succinate [RHEA:22608]

Sub-pathway: DL-2,6-diaminopimelate from LL-2,6-diaminopimelate
Step 1 of 1: diaminopimelate epimerase (EC 5.1.1.7). Genes: dapF (XALc_2577, D2UF95)
  (2S,6S)-2,6-diaminopimelate = meso-2,6-diaminopimelate [RHEA:15393]

Not placed at a step:
Other members. Genes: XALc_1038 (D2UDI8)
